EMBL GEMs Bacillus horneckiae FJAT 2351: Valine, leucine, and isoleucine metabolism
Organism: Bacillus horneckiae FJAT 2351
19 reactions and 14 genes.
The model file names no subsystems; reactions are grouped by the subsystem or pathway that their identifiers have in BiGG, VMH, KEGG or MetaCyc, so a group may be only a fragment of its pathway.

1. 3-hydroxyisobutyryl-CoA hydrolase, EC 3.1.2.4
   H2O + (S)-3-Hydroxyisobutyryl-CoA -> CoA + H+ + 3-Hydroxy-2-methylpropanoate  (cytosol)

2. Acetolactate synthase, EC 2.2.1.6
   H+ + 2 Pyruvate -> (S)-2-Acetolactate + CO2  (cytosol)
   Genes: WP_066396484.1 and WP_066396487.1

3. Ketol-acid reductoisomerase (2,3-dihydroxy-3-methylbutanoate), EC 1.1.1.86
   (R)-2,3-Dihydroxy-3-methylbutanoate + NADP+ <-> (S)-2-Acetolactate + H+ + NADPH  (cytosol)
   Genes: WP_066396482.1

4. Acyl CoA dehydrogenase  isobutyryl CoA, EC 1.3.99.2
   O2 + 2 Isobutyryl-CoA -> 2 H2O + 2 2-Methylprop-2-enoyl-CoA  (cytosol)
   Genes: WP_066392937.1 or WP_066396034.1 or WP_066397411.1

5. Dihydroxy-acid dehydratase (2,3-dihydroxy-3-methylbutanoate), EC 4.2.1.9
   (R)-2,3-Dihydroxy-3-methylbutanoate -> 3-Methyl-2-oxobutanoate + H2O  (cytosol)
   Genes: WP_066398593.1

6. 2-isopropylmalate synthase, EC 2.3.3.13
   3-Methyl-2-oxobutanoate + Acetyl-CoA + H2O -> 3-Carboxy-3-hydroxy-4-methylpentanoate + CoA + H+  (cytosol)
   Genes: WP_066396479.1

7. 2-isopropylmalate hydratase, EC 4.2.1.33
   2-Isopropylmaleate + H2O <-> 3-Carboxy-3-hydroxy-4-methylpentanoate  (cytosol)
   Genes: WP_066396469.1 and WP_066396472.1

8. Valine dehydrogenase, EC 1.4.1.23, 1.4.1.9
   H2O + NAD+ + L-Valine <-> 3-Methyl-2-oxobutanoate + H+ + NADH + Ammonium  (cytosol)
   Genes: WP_066395783.1

9. Valine transaminase, EC 2.6.1.6
   2-Oxoglutarate + L-Valine <-> 3-Methyl-2-oxobutanoate + L-Glutamate  (cytosol)
   Genes: WP_066394281.1

10. Isoleucine transaminase, EC 2.6.1.42
   2-Oxoglutarate + L-Isoleucine <-> (S)-3-Methyl-2-oxopentanoate + L-Glutamate  (cytosol)
   Genes: WP_066394281.1

11. Leucine transaminase, EC 2.6.1.67
   2-Oxoglutarate + L-Leucine <-> 4-Methyl-2-oxopentanoate + L-Glutamate  (cytosol)
   Genes: WP_066394281.1

12. L leucine dehydrogenase, EC 1.4.1.9
   H2O + L-Leucine + NAD+ <-> 4-Methyl-2-oxopentanoate + H+ + NADH + Ammonium  (cytosol)
   Genes: WP_066395783.1

13. 3-isopropylmalate dehydrogenase, EC 1.1.1.85
   3-Carboxy-2-hydroxy-4-methylpentanoate + NAD+ -> 3-Carboxy-4-methyl-2-oxopentanoate + H+ + NADH  (cytosol)
   Genes: WP_066396476.1

14. 2-Oxo-4-methyl-3-carboxypentanoate decarboxylation, EC 1.1.1.85
   3-Carboxy-4-methyl-2-oxopentanoate + H+ -> 4-Methyl-2-oxopentanoate + CO2  (cytosol)
   Genes: none (spontaneous)

15. 3-isopropylmalate dehydratase, EC 4.2.1.33
   3-Carboxy-2-hydroxy-4-methylpentanoate <-> 2-Isopropylmaleate + H2O  (cytosol)
   Genes: WP_066396469.1 and WP_066396472.1

16. L-threonine deaminase, EC 4.3.1.19
   L-Threonine -> 2-Oxobutanoate + Ammonium  (cytosol)
   Genes: WP_066395169.1

17. 2-aceto-2-hydroxybutanoate synthase, EC 2.2.1.6
   2-Oxobutanoate + H+ + Pyruvate -> (S)-2-Aceto-2-hydroxybutanoate + CO2  (cytosol)
   Genes: WP_066396484.1 and WP_066396487.1

18. Ketol-acid reductoisomerase (2-Acetolactate), EC 1.1.1.86
   (S)-2-Aceto-2-hydroxybutanoate + H+ + NADPH <-> (R)-2,3-Dihydroxy-3-methylpentanoate + NADP+  (cytosol)
   Genes: WP_066396482.1

19. Dihydroxy-acid dehydratase (2,3-dihydroxy-3-methylpentanoate), EC 4.2.1.9
   (R)-2,3-Dihydroxy-3-methylpentanoate -> (S)-3-Methyl-2-oxopentanoate + H2O  (cytosol)
   Genes: WP_066398593.1

Genes: WP_066396484.1, WP_066396487.1, WP_066392937.1, WP_066396034.1, WP_066397411.1, WP_066398593.1, WP_066394281.1, WP_066396476.1, WP_066396469.1, WP_066396472.1, WP_066396479.1, WP_066396482.1, WP_066395783.1, WP_066395169.1